Vitamin B2 metabolism in Eggerthella lenta AB8n2
Subsystem of AGORA2 Eggerthella lenta AB8n2, a genome-scale metabolic model of Eggerthella lenta AB8n2, version 2.01. It holds 4 reactions and 8 genes.

- ATP + GTP -> AMP + Guanosine 3-diphosphate 5-triphosphate + H+ in the cytosol. GTP diphosphokinase (EC 2.7.6.5), encoded by (Eggerthella_lenta_AB8n2.CDS.679_CDS or Eggerthella_lenta_AB8n2.CDS.679) or (Eggerthella_lenta_AB8n2.CDS.2306 or Eggerthella_lenta_AB8n2.CDS.2306_CDS).
- H2O + NMN -> phosphate + N-Ribosylnicotinamide in the cytosol. 5-Nucleotidase (dTMP) (EC 3.1.3.35, 3.1.3.5, 3.1.3.89), encoded by Eggerthella_lenta_AB8n2.CDS.2279_CDS or Eggerthella_lenta_AB8n2.CDS.2279.
- ATP + Riboflavin -> ADP + FMN + H+ in the cytosol. Riboflavin Kinase (EC 2.7.1.26), encoded by (Eggerthella_lenta_AB8n2.CDS.2795_CDS or Eggerthella_lenta_AB8n2.CDS.2795) and (Eggerthella_lenta_AB8n2.CDS.2795_CDS or Eggerthella_lenta_AB8n2.CDS.2795).
- ATP + FMN + H+ -> FAD + Diphosphate in the cytosol. FMN Adenylyltransferase (EC 2.7.7.2), encoded by (Eggerthella_lenta_AB8n2.CDS.2795 or Eggerthella_lenta_AB8n2.CDS.2795_CDS) and (Eggerthella_lenta_AB8n2.CDS.2795_CDS or Eggerthella_lenta_AB8n2.CDS.2795).

Genes: Eggerthella_lenta_AB8n2.CDS.2795, Eggerthella_lenta_AB8n2.CDS.2795_CDS, Eggerthella_lenta_AB8n2.CDS.679_CDS, Eggerthella_lenta_AB8n2.CDS.679, Eggerthella_lenta_AB8n2.CDS.2306, Eggerthella_lenta_AB8n2.CDS.2306_CDS, Eggerthella_lenta_AB8n2.CDS.2279_CDS, Eggerthella_lenta_AB8n2.CDS.2279